Pathway: beta-Lactam resistance - Agrobacterium tumefaciens H13-3
KEGG pathway agr01501
Organism: Agrobacterium tumefaciens H13-3 (Prokaryotes > Bacteria > Alphaproteobacteria > Agrobacterium)
Derived from the reference map by orthology, which does not show that the pathway is active here.
Class: Human Diseases > Drug resistance: antimicrobial

The beta-lactam antibiotics are the most widely used group of antibiotics, which exert their effect by interfering with the structural crosslinking of peptidoglycans in bacterial cell walls. Over the past decades, a rapid increase in the number of beta-lactam-resistant clinical isolates is observed. Bacterial resistance to beta-lactam antibiotics can be achieved by any of the following strategies: producing inactivating enzymes called beta-lactamases, altering the beta-lactam targets of penicillin-binding proteins (PBPs), reducing transport of beta-lactams into the periplasmic space via changes in porins, and using the mechanisms for exclusion of beta-lactams by way of efflux pumps. Resistance may result from intrinsic properties of organisms, through gene mutations, and through plasmid- and transposon-specified genes.

Interactions and regulation (reference wiring, genes placed by orthology):
* Key: -> activation, -| inhibition, => induced expression, =| repressed expression, --- binding, -+- dissociation, ..> indirect effect, -/- lost interaction, ... state change.
* UDPMurNAc(oyl-L-Ala-D-gamma-Glu-L-Lys-D-Ala-D-Ala) -| AGROH133_10395 [ampR]
* AGROH133_10395 [ampR] =| AGROH133_10393 [ampC]
* AGROH133_06635 [nagZ] -| AGROH133_10395 [ampR] (indirect effect)
* AGROH133_12643 [adeS]/AGROH133_14969 [adeS] -> AGROH133_15005 [adeA]; AGROH133_15007 [adeB] (indirect effect)
* AGROH133_10393 [ampC] -| beta-Lactam antibiotics
* beta-Lactam antibiotics -| pbpC/pbp/mrcA; pbp/phpB1; the complex of acrB group (acrB, AGROH133_07320 [acrB], AGROH133_08175 [acrB], AGROH133_09734 [acrB], AGROH133_15007 [adeB]) + acrA group (acrA, AGROH133_07333 [acrA], AGROH133_08173 [acrA], AGROH133_09732 [acrA], AGROH133_15005 [adeA])
* beta-Lactam antibiotics -> AGROH133_13225 [oppA] group (AGROH133_13225 [oppA], AGROH133_13217 [oppB], AGROH133_13211 [oppC], AGROH133_13210 [oppF]) (indirect effect)
* AGROH133_13225 [oppA] group -> AGROH133_06635 [nagZ] (indirect effect)
* oxa -| beta-Lactam antibiotics
* AGROH133_11363 [penP] -| beta-Lactam antibiotics
* AGROH133_12647 [adeR]/AGROH133_14968 [adeR] -> AGROH133_15005 [adeA]; AGROH133_15007 [adeB] (indirect effect)

Genes:
* AGROH133_06635: glycosyl hydrolase [K01207; EC 3.2.1.52]
* AGROH133_10395: HTH-type transcriptional activator ampR [K17850]
* AGROH133_10393: beta-lactamase [K01467; EC 3.5.2.6]
* AGROH133_13225: oligopeptide ABC transporter, substrate binding protein [K15580]
* AGROH133_13217: oligopeptide ABC transporter, membrane spanning protein [K15581]
* AGROH133_13211: oligopeptide ABC transporter, membrane spanning protein [K15582]
* AGROH133_13210: oligopeptide ABC transporter, nucleotide binding/ATPase protein [K10823]
* AGROH133_11363: beta-lactamase [K17836; EC 3.5.2.6]
* AGROH133_07333: HlyD family secretion protein [K03585]
* AGROH133_08173: HlyD family secretion protein [K03585]
* acrA (AGROH133_08672): acriflavin resistance protein A [K03585]
* AGROH133_09732: nolF secretion protein [K03585]
* AGROH133_07320: probable acriflavin resistance protein [K18138]
* AGROH133_08175: Acriflavin resistance protein [K18138]
* acrB (AGROH133_08674): acriflavin resistance protein B [K18138]
* AGROH133_09734: NolG efflux transporter [K18138]
* AGROH133_12643: two component sensor histidine kinase [K18143; EC 2.7.13.3]
* AGROH133_14969: integral membrane sensor signal transduction histidine kinase [K18143; EC 2.7.13.3]
* AGROH133_12647: two component transcriptional regulator, winged helix family [K18144]
* AGROH133_14968: two component transcriptional regulator [K18144]
* AGROH133_15005: acriflavine resistance protein a [K18145]
* AGROH133_15007: hydrophobe/amphiphile efflux-1 HAE1 [K18146]
* pbpC (AGROH133_02956): penicillin-binding protein [K05366; EC 2.4.99.28, 3.4.16.4]
* pbp (AGROH133_04795): penicillin binding protein [K05366; EC 2.4.99.28, 3.4.16.4]
* mrcA (AGROH133_05787): penicillin-binding protein 1a [K05366; EC 2.4.99.28, 3.4.16.4]
* pbp (AGROH133_05136): penicillin-binding protein [K03587; EC 3.4.16.4]
* phpB1 (AGROH133_07456): penicillin binding protein 2 [K03587; EC 3.4.16.4]
* oxa (AGROH133_04800): Beta-lactamase class D [K17838; EC 3.5.2.6]

Modules complete in this genome:
* Multidrug resistance, efflux pump AdeABC (M00649)
